Organism: Oryza australiensis

Inferred computationally, by protein orthology, from the curated rice pathway; names of forms and residue numbers follow that pathway's proteins.

Steps:

(1) Removal of remaining Flap
Equation: Processive complex:Okazaki fragment:Remaining flap => Processive complex:nicked DNA from adjacent Okazaki fragments
Compartment: nucleoplasm
Enzyme or catalyst: Homologues of FEN1A, 5'-flap endonuclease activity
Where:
  Processive complex:Okazaki fragment:Remaining flap = complex of Okazaki fragment, Remaining Flap, origin of replication, PCNA homotrimer, DNA polymerase delta tetramer
  PCNA homotrimer = complex of 3 Homologues of PCNA
  Homologues of PCNA = any of AuLcomp39565_c0_seq1, AuLcomp39593_c0_seq1
  DNA polymerase delta tetramer = complex of Homologues of POLD1, Homologues of POLD2, Ghost homologue of POLD3, Ghost homologue of POLD4
  Homologues of POLD1 = any of AuLcomp94031_c0_seq1, AuLcomp82148_c0_seq1, AuLcomp93869_c0_seq1
  Homologues of POLD2 = any of AuLcomp554575_c0_seq1, AuLcomp568018_c0_seq1
  Processive complex:nicked DNA from adjacent Okazaki fragments = complex of origin of replication, PCNA homotrimer, DNA polymerase delta tetramer, Okazaki fragment minus Flap
  Homologues of FEN1A = any of AuLcomp75315_c0_seq4, AuLcomp75315_c0_seq1, AuLcomp75253_c0_seq2, AuLcomp75315_c0_seq2, AuLcomp75253_c0_seq4, AuLcomp208330_c0_seq1, AuLcomp57039_c0_seq1, AuLcomp208433_c0_seq1, AuLcomp75253_c0_seq1, AuLcomp75253_c0_seq3, AuLcomp75315_c0_seq3, AuLcomp57083_c0_seq1

Participating genes (19): AuLcomp208330_c0_seq1, AuLcomp208433_c0_seq1, AuLcomp39565_c0_seq1, AuLcomp39593_c0_seq1, AuLcomp554575_c0_seq1, AuLcomp568018_c0_seq1, AuLcomp57039_c0_seq1, AuLcomp57083_c0_seq1, AuLcomp75253_c0_seq1, AuLcomp75253_c0_seq2, AuLcomp75253_c0_seq3, AuLcomp75253_c0_seq4, AuLcomp75315_c0_seq1, AuLcomp75315_c0_seq2, AuLcomp75315_c0_seq3, AuLcomp75315_c0_seq4, AuLcomp82148_c0_seq1, AuLcomp93869_c0_seq1, AuLcomp94031_c0_seq1

Pathway: Maturation
Plant Reactome R-OAU-9675782

Parent pathway: Synthesis of DNA